Adherens junction - Pogoniulus pusillus (red-fronted tinkerbird)
KEGG pathway ppus04520
Organism: Pogoniulus pusillus (red-fronted tinkerbird) (Eukaryotes > Animals > Birds > other Telluraves)
Derived from the reference map by orthology, which does not show that the pathway is active here.
Only part of this genome's gene assignments is listed here.
Class: Cellular Processes > Cellular community - eukaryotes

Interactions and regulation (reference wiring, genes placed by orthology)
NECTIN1/NECTIN4/135175250 [NECTIN3] binds NECTIN1/NECTIN4/135175250 [NECTIN3].
NECTIN1/NECTIN4/135175250 [NECTIN3] activates PARD3.
NECTIN1/NECTIN4/135175250 [NECTIN3] acts indirectly on SRC.
SRC activates FARP2 by phosphorylation.
SRC acts indirectly on RAC1/RAC2/RAC3.
FARP2 activates CDC42/135177744 [CDC42].
CDC42/135177744 [CDC42] activates WASL and IQGAP1.
CDC42/135177744 [CDC42] acts indirectly on RAC1/RAC2/RAC3.
WASL activates ACTG1/ACTB/135182803 [ACTB_G1].
ACTG1/ACTB/135182803 [ACTB_G1] binds ACTN1, VCL, TJP1 and CTNNA3/CTNNA1/135179633 [CTNNA].
ACTN1 binds LMO7 and SSX2IP.
LMO7 binds AFDN.
AFDN binds NECTIN1/NECTIN4/135175250 [NECTIN3].
AFDN activates ACTG1/ACTB/135182803 [ACTB_G1].
SSX2IP binds AFDN.
CTNNA3/CTNNA1/135179633 [CTNNA] binds ACTN1, VCL and CTNNB1.
VCL binds SORBS1.
SORBS1 binds AFDN.
IQGAP1 activates ACTG1/ACTB/135182803 [ACTB_G1].
RAC1/RAC2/RAC3 activates IQGAP1 and the complex of WASF2 group (WASF2, WASF1, WASF3, 135183964 [WASF3]) + BAIAP2.
The complex of WASF2 group + BAIAP2 activates ACTG1/ACTB/135182803 [ACTB_G1].
CTNND1 activates RAC1 group (RAC1, CDC42, RAC2, RAC3, 135177744 [CDC42]).
RAC1 group inhibits IQGAP1.
PTPRM activates CTNNB1 and CTNND1 by dephosphorylation.
135184171 [CDH1]/135184425 [CDH1] binds 135184171 [CDH1]/135184425 [CDH1] and CTNNB1.
CSNK2A2/CSNK2A1/135181363 [CSNK2A] activates CTNNB1 by phosphorylation.
RHOA activates ACTG1/ACTB/135182803 [ACTB_G1].
PTPRB activates CTNNB1 by dephosphorylation.
PTPRF activates CTNNB1 by dephosphorylation.
PTPN1 activates CTNNB1 by dephosphorylation.
PTPN6 activates CTNND1 by dephosphorylation.
PTPRJ activates CTNND1 by dephosphorylation.
CTNND1 inhibits RHOA.
TCF7/TCF7L2/LEF1 binds CTNNB1.
IGF1R inhibits CTNNB1 by phosphorylation.
CTNNB1 activates CTNNB1.
135184171 [CDH1]/135184425 [CDH1] dissociates from 135184171 [CDH1]/135184425 [CDH1] and CTNNB1.
IQGAP1 inhibits CTNNB1.
SRC inhibits CTNNB1 by phosphorylation.
YES1 inhibits CTNND1 by phosphorylation.
YES1 activates FYN and FER by phosphorylation.
FER inhibits CTNNB1 and CTNND1 by phosphorylation.
FYN inhibits CTNNB1 and CTNND1 by phosphorylation.
CTNNA3/CTNNA1/135179633 [CTNNA] dissociates from CTNNB1 and ACTG1/ACTB/135182803 [ACTB_G1].
CTNNA3/CTNNA1/135179633 [CTNNA] binds TJP1 and AFDN.
ACTG1/ACTB/135182803 [ACTB_G1] binds AFDN.
CDH5 binds CDH5.
CDH5 binds CTNNB1.
CTNNB1 binds CCM2.
CCM2 binds PDCD10 and SMURF2/SMURF1.
SMURF2/SMURF1 inhibits RHOA by ubiquitination.
RHOA activates ROCK1/ROCK2.
ROCK1/ROCK2 activates MYL2 group (MYL2, MYL9, MYL10, 135178921 [MYL12], 135178923 [MYL12]) by phosphorylation.
MET inhibits CTNND1 and CTNNB1 by phosphorylation.
EGFR/ERBB2 inhibits CTNND1 and CTNNB1 by phosphorylation.
EGFR/ERBB2 acts indirectly on MAPK1.
MAPK1 acts indirectly on SNAI2.
FGFR1 acts indirectly on SNAI1.
TGFBR2/TGFBR1/135182490 [TGFBR2] acts indirectly on SNAI1 and SMAD3.
HEG1 binds KRIT1.
KRIT1 binds CCM2 and RAP1A/RAP1B.
RAP1A/RAP1B binds RADIL.
ARHGAP29 inhibits RHOA.
MAP3K7 activates NLK by phosphorylation.

Genes
CTNNB1 (135189401): catenin beta 1 [K02105]
TCF7 (135185448): transcription factor 7 [K02620]
135181363: casein kinase II subunit alpha-like isoform X1 [K03097; EC 2.7.11.1]
CSNK2A2 (135184610): (RefSeq) casein kinase II subunit alpha' isoform X1 [K03097; EC 2.7.11.1]
CSNK2A1 (135188334): (RefSeq) casein kinase II subunit alpha [K03097; EC 2.7.11.1]
PARD3 (135185663): partitioning defective protein 3 [K04237]
RAP1A (135191581): Ras-related protein Rap-1A [K04353]
EGFR (135189326): epidermal growth factor receptor [K04361; EC 2.7.10.1]
FGFR1 (135192481): fibroblast growth factor receptor 1 [K04362; EC 2.7.10.1]
MAPK1 (135188943): mitogen-activated protein kinase 1/3 [K04371; EC 2.7.11.24]
135182490: TGF-beta receptor type-2 [K04388; EC 2.7.11.30]
TGFBR2 (135189409): TGF-beta receptor type-2 [K04388; EC 2.7.11.30]
RAC1 (135180917): Ras-related C3 botulinum toxin substrate 1 [K04392]
135177744: cell division control protein 42 [K04393]
CDC42 (135190688): cell division control protein 42 [K04393]
MAP3K7 (135189299): mitogen-activated protein kinase kinase kinase 7 [K04427; EC 2.7.11.25]
NLK (135187635): nemo like kinase [K04468; EC 2.7.11.24]
TCF7L2 (135175920): transcription factor 7-like 2 [K04491]
LEF1 (135178027): lymphoid enhancer-binding factor 1 [K04492]
CREBBP (135180714): E1A/CREB-binding protein [K04498; EC 2.3.1.48]
EP300 (135181794): E1A/CREB-binding protein [K04498; EC 2.3.1.48]
RHOA (135182497): Ras homolog gene family, member A [K04513]
ROCK1 (135189916): Rho-associated protein kinase 1 [K04514; EC 2.7.11.39]
INSR (135192122): insulin receptor [K04527; EC 2.7.10.1]
TGFBR1 (135184983): TGF-beta receptor type-1 [K04674; EC 2.7.11.30]
SMURF2 (135179156): E3 ubiquitin ligase SMURF1/2 [K04678; EC 2.3.2.26]
SMURF1 (135180835): E3 ubiquitin ligase SMURF1/2 [K04678; EC 2.3.2.26]
ERBB2 (135191933): receptor tyrosine-protein kinase erbB-2 [K05083; EC 2.7.10.1]
IGF1R (135183148): insulin-like growth factor 1 receptor [K05087; EC 2.7.10.1]
MET (135174676): proto-oncogene tyrosine-protein kinase Met [K05099; EC 2.7.10.1]
BAIAP2 (135179217): BAI1-associated protein 2 [K05627]
135184171: cadherin-1-like [K05689]
135184425: cadherin-1-like [K05689]
CTNND1 (135186077): catenin (cadherin-associated protein), delta 1 [K05690]
CTNNA3 (135176289): (RefSeq) catenin alpha-3 isoform X1 [K05691]
135179633: catenin alpha-2 [K05691]
CTNNA1 (135185104): (RefSeq) catenin alpha-1 [K05691]
ACTG1 (135179210): (RefSeq) actin, cytoplasmic 2 [K05692]
ACTB (135180839): (RefSeq) actin, cytoplasmic 1 [K05692]
135182803: actin, cytoplasmic type 5 [K05692]
PTPRM (135178856): receptor-type tyrosine-protein phosphatase mu [K05693; EC 3.1.3.48]
PTPRB (135187300): receptor-type tyrosine-protein phosphatase beta [K05694; EC 3.1.3.48]
PTPRF (135177579): receptor-type tyrosine-protein phosphatase F [K05695; EC 3.1.3.48]
PTPN1 (135188442): tyrosine-protein phosphatase non-receptor type 1 [K05696; EC 3.1.3.48]
PTPN6 (135182081): tyrosine-protein phosphatase non-receptor type 6 [K05697; EC 3.1.3.48]
PTPRJ (135185962): receptor-type tyrosine-protein phosphatase eta [K05698; EC 3.1.3.48]
ACTN1 (135175481): (RefSeq) alpha-actinin-1 isoform X1 [K05699]
VCL (135176391): (RefSeq) vinculin isoform X1 [K05700]
TJP1 (135182898): (RefSeq) tight junction protein ZO-1 isoform X1 [K05701]
AFDN (135183438): afadin [K05702]
FYN (135189726): tyrosine-protein kinase Fyn [K05703; EC 2.7.10.2]
SRC (135188113): tyrosine-protein kinase Src [K05704; EC 2.7.10.2]
YES1 (135189895): tyrosine-protein kinase Yes [K05705; EC 2.7.10.2]
SNAI2 (135189753): snail 2 [K05706]
SNAI1 (135188249): snail 1 [K05707]
WASF2 (135191013): (RefSeq) LOW QUALITY PROTEIN: actin-binding protein WASF2 [K05748]
WASF1 (135189703): (RefSeq) actin-binding protein WASF1 isoform X1 [K05753]
NECTIN1 (135191198): poliovirus receptor-related protein 1 [K06081]
FARP2 (135187179): FERM, RhoGEF and pleckstrin domain protein 2 [K06082]
135183964: actin-binding protein WASF3-like isoform X1 [K06083]
WASF3 (135190631): (RefSeq) actin-binding protein WASF3 isoform X1 [K06083]
LMO7 (135191507): F-box protein 20 [K06084]
SSX2IP (135177629): synovial sarcoma, X breakpoint 2 interacting protein [K06085]
SORBS1 (135176154): sorbin and SH3 domain containing protein 1 [K06086]
CDH5 (135184312): cadherin 5, type 2, VE-cadherin [K06533]
135175250: poliovirus receptor-related protein 3 [K06592]
NECTIN4 (135192573): poliovirus receptor-related 4 [K06593]
RAP1B (135187667): Ras-related protein Rap-1B [K07836]
RAC2 (135181868): Ras-related C3 botulinum toxin substrate 2 [K07860]
RAC3 (135179264): Ras-related C3 botulinum toxin substrate 3 [K07861]
FER (135173225): tyrosine-protein kinase Fer [K08889; EC 2.7.10.2]
MYL2 (135189025): (RefSeq) myosin regulatory light chain 2, ventricular\/cardiac muscle isoform [K10351]
MYL9 (135188135): (RefSeq) myosin regulatory light polypeptide 9 [K12755]
MYL10 (135187325): (RefSeq) myosin regulatory light chain 10 isoform X1 [K12756]
135178921: myosin regulatory light chain 2, smooth muscle minor isoform [K12757]
135178923: myosin regulatory light chain 2, smooth muscle minor isoform-like [K12757]
IQGAP1 (135183022): (RefSeq) ras GTPase-activating-like protein IQGAP1 isoform X1 [K16848]
ROCK2 (135176946): Rho-associated protein kinase 2 [K17388; EC 2.7.11.39]
KRIT1 (135188044): Krev interaction trapped protein 1 [K17705]
PDCD10 (135186889): programmed cell death protein 10 [K18269]
ARHGAP29 (135177400): Rho GTPase-activating protein 29 [K20644]
SMAD3 (135183091): mothers against decapentaplegic homolog 3 [K23605]
WASL (135174646): (RefSeq) actin nucleation-promoting factor WASL [K23612]
HEG1 (135182516): protein HEG [K24472]
CCM2 (135185596): cerebral cavernous malformations 2 [K26416]
RADIL (135180845): Ras-associating and dilute domain-containing protein [K26418]
